# Prg4
Organism: Rattus norvegicus (translated from human by orthology)
Evidence: text mining, prediction, high-throughput screens or automatic expansion of pathway diagrams; not curated as such by hand
Identifier: A0A8I6A1N7

Text-mined or predicted regulation:
1. A0A8I6GCP2 acts on Prg4 [NetworKIN; PMID 17570479]
2. A6JNM5 induces transcription of Prg4 [ExTRI; PMID 18852456]
3. Dmrt1 induces transcription of Prg4 [ExTRI; PMID 18852456]
4. Foxo1 (Forkhead box protein O1) represses transcription of Prg4 [TFactS, DoRothEA confidence D; PMID 18301748]
5. Transcription factors without a cited paper, each regulates transcription of Prg4: A0A8I5ZMQ8, Foxa1 [PAZAR, DoRothEA confidence D]; Ep300, Fos, Jun [ENCODE-distal]; Hes1, Prdm1 [ReMap, DoRothEA confidence D]